Pathway: Thiamine metabolism - Candidatus Nitronauta litoralis
KEGG pathway nli00730
Organism: Candidatus Nitronauta litoralis (Prokaryotes > Bacteria > Nitrospinota > Nitronauta)
Derived from the reference map by orthology, which does not show that the pathway is active here.
Only part of this genome's gene assignments is listed here.
Class: Metabolism > Metabolism of cofactors and vitamins

## Thiamine biosynthesis, prokaryotes, AIR (+ DXP/glycine) => TMP/TPP (module M00895, partly present)
(1) Sulfur-carrier protein => Adenylyl-[sulfur-carrier protein]. Reaction R07459.
(2) Adenylyl-[sulfur-carrier protein] => Thiocarboxy-[sulfur-carrier protein]. [Enzyme]-S-sulfanylcysteine + Adenylyl-[sulfur-carrier protein] + Reduced acceptor <=> AMP + Thiocarboxy-[sulfur-carrier protein] + [Enzyme]-cysteine + Acceptor (R07461, EC 2.8.1.4). Catalysed by tRNA uracil 4-sulfurtransferase: thiI (G3M70_14545).
(3) New starting compound: Glycine => Iminoglycine. Glycine + Oxygen <=> Iminoglycine + Hydrogen peroxide (R07463, EC 1.4.3.19). Catalysed by glycine oxidase: G3M70_12510.
(4) 1-Deoxy-D-xylulose 5-phosphate + Iminoglycine + Thiocarboxy-[sulfur-carrier protein] => 2-[(2R,5Z)-2-Carboxy-4-methylthiazol-5(2H)-ylidene]ethyl phosphate. 1-Deoxy-D-xylulose 5-phosphate + Iminoglycine + Thiocarboxy-[sulfur-carrier protein] <=> 2-[(2R,5Z)-2-Carboxy-4-methylthiazol-5(2H)-ylidene]ethyl phosphate + Sulfur-carrier protein + 2 H2O (R10247, EC 2.8.1.10). Catalysed by thiazole synthase: G3M70_04180.
(5) 2-[(2R,5Z)-2-Carboxy-4-methylthiazol-5(2H)-ylidene]ethyl phosphate => 2-(2-Carboxy-4-methylthiazol-5-yl)ethyl phosphate. Reaction R09977.
(6) New starting compound: Aminoimidazole ribotide => 4-Amino-2-methyl-5-(phosphooxymethyl)pyrimidine. Aminoimidazole ribotide + S-Adenosyl-L-methionine <=> 4-Amino-2-methyl-5-(phosphooxymethyl)pyrimidine + 5'-Deoxyadenosine + L-Methionine + Formate + CO (R03472, EC 4.1.99.17). Catalysed by phosphomethylpyrimidine synthase: thiC (G3M70_04170).
(7) 4-Amino-2-methyl-5-(phosphooxymethyl)pyrimidine => 4-Amino-5-hydroxymethyl-2-methylpyrimidine diphosphate. ATP + 4-Amino-2-methyl-5-(phosphooxymethyl)pyrimidine <=> ADP + 4-Amino-5-hydroxymethyl-2-methylpyrimidine diphosphate (R04509, EC 2.7.4.7). Catalysed by hydroxymethylpyrimidine/phosphomethylpyrimidine kinase: thiD (G3M70_16300); hydroxymethylpyrimidine kinase / phosphomethylpyrimidine kinase / thiamine-phosphate diphosphorylase: thiD (G3M70_00760).
(8) 4-Amino-5-hydroxymethyl-2-methylpyrimidine diphosphate + 2-(2-Carboxy-4-methylthiazol-5-yl)ethyl phosphate => Thiamin monophosphate. 4-Amino-5-hydroxymethyl-2-methylpyrimidine diphosphate + 2-(2-Carboxy-4-methylthiazol-5-yl)ethyl phosphate <=> Thiamin monophosphate + Diphosphate + CO2 (R10712, EC 2.5.1.3). Catalysed by thiamine-phosphate pyrophosphorylase: thiE (G3M70_04175); hydroxymethylpyrimidine kinase / phosphomethylpyrimidine kinase / thiamine-phosphate diphosphorylase: thiD.
(9) Thiamin monophosphate => Thiamin diphosphate. ATP + Thiamin monophosphate <=> ADP + Thiamin diphosphate (R00617, EC 2.7.4.16). Catalysed by thiamine-monophosphate kinase: thiL (G3M70_17135).

## Thiamine salvage pathway, HMP/HET => TMP (module M00899, partly present)
(1) 5-(2-Hydroxyethyl)-4-methylthiazole => 4-Methyl-5-(2-phosphooxyethyl)thiazole. Reaction R04448.
(2) New starting compound: 4-Amino-5-hydroxymethyl-2-methylpyrimidine => 4-Amino-2-methyl-5-(phosphooxymethyl)pyrimidine. ATP + 4-Amino-5-hydroxymethyl-2-methylpyrimidine <=> ADP + 4-Amino-2-methyl-5-(phosphooxymethyl)pyrimidine (R03471, EC 2.7.1.49). Catalysed by hydroxymethylpyrimidine/phosphomethylpyrimidine kinase: thiD; hydroxymethylpyrimidine kinase / phosphomethylpyrimidine kinase / thiamine-phosphate diphosphorylase: thiD.
(3) 4-Amino-2-methyl-5-(phosphooxymethyl)pyrimidine => 4-Amino-5-hydroxymethyl-2-methylpyrimidine diphosphate. Reaction R04509 (thiD), as in step 7 of module M00895.
(4) 4-Amino-5-hydroxymethyl-2-methylpyrimidine diphosphate + 4-Methyl-5-(2-phosphooxyethyl)thiazole => Thiamin monophosphate. 4-Amino-5-hydroxymethyl-2-methylpyrimidine diphosphate + 4-Methyl-5-(2-phosphooxyethyl)thiazole <=> Diphosphate + Thiamin monophosphate (R03223, EC 2.5.1.3). Catalysed by thiamine-phosphate pyrophosphorylase: thiE; hydroxymethylpyrimidine kinase / phosphomethylpyrimidine kinase / thiamine-phosphate diphosphorylase: thiD.

## Further reactions
- Thiamin diphosphate => Thiamin triphosphate. Thiamin diphosphate + ADP <=> Thiamin triphosphate + AMP (R11319, EC 2.7.4.3). Catalysed by adenylate kinase: G3M70_07690.
- Thiamine => 4-Amino-5-hydroxymethyl-2-methylpyrimidine + 5-(2-Hydroxyethyl)-4-methylthiazole. Thiamine + H2O <=> 4-Amino-5-hydroxymethyl-2-methylpyrimidine + 5-(2-Hydroxyethyl)-4-methylthiazole + H+ (R02133, EC 3.5.99.2). Catalysed by thiaminase (transcriptional activator TenA): tenA (G3M70_16295).
- 4-Amino-5-aminomethyl-2-methylpyrimidine => 4-Amino-5-hydroxymethyl-2-methylpyrimidine. 4-Amino-5-aminomethyl-2-methylpyrimidine + H2O <=> 4-Amino-5-hydroxymethyl-2-methylpyrimidine + Ammonia (R09993, EC 3.5.99.2). Catalysed by thiaminase (transcriptional activator TenA): tenA.
- D-Glyceraldehyde 3-phosphate + Pyruvate => 1-Deoxy-D-xylulose 5-phosphate. Pyruvate + D-Glyceraldehyde 3-phosphate <=> 1-Deoxy-D-xylulose 5-phosphate + CO2 (R05636, EC 2.2.1.7). Catalysed by 1-deoxy-D-xylulose-5-phosphate synthase: dxs (G3M70_00825).
- [Enzyme]-cysteine + L-Cysteine => [Enzyme]-S-sulfanylcysteine. [Enzyme]-cysteine + L-Cysteine <=> [Enzyme]-S-sulfanylcysteine + L-Alanine (R07460, EC 2.8.1.7). Catalysed by cysteine desulfurase: G3M70_14540, G3M70_16915.
